Organism: Coprinopsis marcescibilis. Proteins placed by automatic annotation (unreviewed entries).

Sub-pathway: D-ribose 5-phosphate from D-ribulose 5-phosphate (non-oxidative stage)
Step 1 of 1: ribose-5-phosphate isomerase (EC 5.3.1.6). Genes: FA15DRAFT_601233 (A0A5C3KUP7)
  aldehydo-D-ribose 5-phosphate = D-ribulose 5-phosphate [RHEA:14657]

Sub-pathway: D-glyceraldehyde 3-phosphate and beta-D-fructose 6-phosphate from D-ribose 5-phosphate and D-xylulose 5-phosphate (non-oxidative stage)
Step 2 of 3: transaldolase (EC 2.2.1.2). Genes: FA15DRAFT_760423 (A0A5C3KFH6), FA15DRAFT_672566 (A0A5C3KZS4)
  D-sedoheptulose 7-phosphate + D-glyceraldehyde 3-phosphate = D-erythrose 4-phosphate + beta-D-fructose 6-phosphate [RHEA:17053]

Sub-pathway: D-ribulose 5-phosphate from D-glucose 6-phosphate (oxidative stage)
Step 1 of 3: glucose-6-phosphate dehydrogenase (NADP(+)) (EC 1.1.1.49); glucose-6-phosphate dehydrogenase [NAD(P)(+)] (EC 1.1.1.363). Genes: FA15DRAFT_478302 (A0A5C3L898)
  D-glucose 6-phosphate + NADP(+) = 6-phospho-D-glucono-1,5-lactone + NADPH + H(+) [RHEA:15841]
Step 2 of 3: 6-phosphogluconolactonase (EC 3.1.1.31). Genes: FA15DRAFT_662667 (A0A5C3LD09)
  6-phospho-D-glucono-1,5-lactone + H2O = 6-phospho-D-gluconate + H(+) [RHEA:12556]
Step 3 of 3: phosphogluconate dehydrogenase (NADP(+)-dependent, decarboxylating) (EC 1.1.1.44). Genes: FA15DRAFT_629881 (A0A5C3LPI9)
  6-phospho-D-gluconate + NADP(+) = D-ribulose 5-phosphate + CO2 + NADPH [RHEA:10116]

Sub-pathway: D-xylulose 5-phosphate from D-ribulose 5-phosphate (non-oxidative stage)
Step 1 of 1: ribulose-phosphate 3-epimerase (EC 5.1.3.1). Genes: FA15DRAFT_662325 (A0A5C3LC45)
  D-ribulose 5-phosphate = D-xylulose 5-phosphate [RHEA:13677]

Not placed at a step:
Other members. Genes: FA15DRAFT_753574 (A0A5C3L6S2)

Pathway: pentose phosphate pathway (carbohydrate degradation) in Coprinopsis marcescibilis.
